One subsystem of EMBL GEMs Niastella vici DJ57, a genome-scale metabolic model of Niastella vici DJ57: 6 reactions and 2 genes.
The model file names no subsystems; reactions are grouped by the subsystem or pathway that their identifiers have in BiGG, VMH, KEGG or MetaCyc, so a group may be only a fragment of its pathway.

1. Fatty acid  CoA ligase  hexadecanoate, EC 6.2.1.3
   ATP + CoA + Hexadecanoate (n-C16:0) => AMP + Palmitoyl-CoA (n-C16:0CoA) + Diphosphate  (cytosol)
   Genes: WP_081145862.1 or WP_081151359.1

2. Fatty acid  CoA ligase  hexadecenoate
   ATP + CoA + Hexadecenoate (n-C16:1) => AMP + Hexadecenoyl-CoA (n-C16:1CoA) + Diphosphate  (cytosol)
   Genes: WP_081151359.1

3. Fatty acid  CoA ligase  octadecanoate, EC 6.2.1.3
   ATP + CoA + Octadecanoate (n-C18:0) => AMP + Diphosphate + Stearoyl-CoA (n-C18:0CoA)  (cytosol)
   Genes: WP_081151359.1

4. Fatty acid  CoA ligase  octadecenoate
   ATP + CoA + Octadecenoate (n-C18:1) => AMP + Octadecenoyl-CoA (n-C18:1CoA) + Diphosphate  (cytosol)
   Genes: WP_081151359.1

5. Fatty-acid--CoA ligase
   ATP + CoA + Arachidic acid => AMP + Diphosphate + Arachidyl coenzyme A  (cytosol)
   Genes: WP_081151359.1

6. Fatty-acid--CoA ligase (octanoate), EC 6.2.1.3
   ATP + CoA + Octanoate (n-C8:0) => AMP + Octanoyl-CoA (n-C8:0CoA) + Diphosphate  (cytosol)
   Genes: WP_081151359.1

Genes: WP_081145862.1, WP_081151359.1

Subsystem: Fatty acid activation